Dimethylallyl diphosphate biosynthesis in Dietzia lutea

Class: Isoprenoid biosynthesis. Proteins placed by automatic annotation (unreviewed entries).

Sub-pathway: dimethylallyl diphosphate from (2E)-4-hydroxy-3-methylbutenyl diphosphate
Step 1 of 1: 4-hydroxy-3-methylbut-2-enyl diphosphate reductase (EC 1.17.7.4). Genes: ispH (A6035_09995, A0A2S1R817)
  dimethylallyl diphosphate + 2 oxidized [2Fe-2S]-[ferredoxin] + H2O = (2E)-4-hydroxy-3-methylbut-2-enyl diphosphate + 2 reduced [2Fe-2S]-[ferredoxin] + 2 H(+) [RHEA:24825]
  isopentenyl diphosphate + 2 oxidized [2Fe-2S]-[ferredoxin] + H2O = (2E)-4-hydroxy-3-methylbut-2-enyl diphosphate + 2 reduced [2Fe-2S]-[ferredoxin] + 2 H(+) [RHEA:24488]

Sub-pathway: dimethylallyl diphosphate from isopentenyl diphosphate
Step 1 of 1: isopentenyl-diphosphate Delta-isomerase (EC 5.3.3.2). Genes: idi (A6035_03780, A0A2S1R584)
  isopentenyl diphosphate = dimethylallyl diphosphate [RHEA:23284]
